L-homocysteine biosynthesis in Patagioenas fasciata monilis

Class: Amino-acid biosynthesis. Proteins placed by automatic annotation (unreviewed entries).

Sub-pathway: L-homocysteine from S-adenosyl-L-homocysteine
Step 1 of 1: adenosylhomocysteinase (EC 3.13.2.1). Genes: AHCY (AV530_004804, A0A1V4KE91), AHCYL1 (AV530_019098, A0A1V4KX68)
  S-adenosyl-L-homocysteine + H2O = L-homocysteine + adenosine [RHEA:21708]
